Polypeptide chain elongation in Drosophila guanche

Class: Protein biosynthesis. Proteins placed by automatic annotation (unreviewed entries).

Other members. Genes: DGUA_6G013823 (A0A3B0JMF7)
